# Lipid metabolism > glycerolipid biosynthesis > phosphatidylethanolamine > extramitochondrial phosphatidylserine decarboxylation pathway > phosphatidylserine decarboxylase

Organism: Triticum dicoccoides
Source: MapMan bin assignment (PLAZA 5.0)

Genes assigned to this bin (2):
- LOC119270573 (phosphatidylserine decarboxylase proenzyme 2-like)
- LOC119278765 (phosphatidylserine decarboxylase proenzyme 2-like)

Identifier: 5.2.4.2.1
Parent bin: Lipid metabolism > glycerolipid biosynthesis > phosphatidylethanolamine > extramitochondrial phosphatidylserine decarboxylation pathway
